Coenzyme metabolism > chlorophyll metabolism > chlorophyll biosynthesis > de novo phytyl-diphosphate biosynthesis
Eucalyptus grandis, MapMan bin assignment (PLAZA 5.0)

Identifier: 7.13.1.8
Parent bin: Coenzyme metabolism > chlorophyll metabolism > chlorophyll biosynthesis
Child terms with annotated genes: Coenzyme metabolism > chlorophyll metabolism > chlorophyll biosynthesis > de novo phytyl-diphosphate biosynthesis > geranylgeranyl reductase (CHLP) (2)

Coenzyme metabolism > chlorophyll metabolism > chlorophyll biosynthesis > de novo phytyl-diphosphate biosynthesis > geranylgeranyl reductase (CHLP) (2):
LOC104419806 LOC104433929
